Regulon: LOC104234430 targets
Species: Nicotiana sylvestris
Database: PlantRegMap

Genes with the motif in their promoter (1144):
LOC104212026, LOC104236757, LOC104244538, LOC104216531, LOC104229590, LOC104241986, LOC104216191, LOC104243714, LOC104233936, LOC104233421, LOC104248432, LOC104239153, LOC104224000, LOC104225317, LOC104212486, LOC104228821, LOC104211055, LOC104248973, LOC104231087, LOC104210942, LOC104226739, LOC104243889, LOC104225316, LOC104249679, LOC104218447,
LOC104230667, LOC104224856, LOC104220972, LOC104223709, LOC104231094, LOC104217916, LOC104237029, LOC104231448, LOC104219078, LOC104248574, LOC104221092, LOC104239690, LOC104223372, LOC104220438, LOC104220213, LOC104233225, LOC104240392, LOC104211589, LOC104231889, LOC104246460, LOC104235889, LOC104234798, LOC104219783, LOC104232014, LOC104247629,
LOC104213523, LOC104229774, LOC104242654, LOC104242616, LOC104224287, LOC104246266, LOC104241967, LOC104231509, LOC104222543, LOC104249516, LOC104219331, LOC104227151, LOC104242402, LOC104243099, LOC104220081, LOC104211832, LOC104235439, LOC104245041, LOC104243019, LOC104217305, LOC104231747, LOC104246138, LOC104211456, LOC104222708, LOC104229101,
LOC104231835, LOC104233992, LOC104220877, LOC104234625, LOC104213887, LOC104212421, LOC104230282, LOC104230592, LOC104219921, LOC104229020, LOC104231032, LOC104249998, LOC104214182, LOC104239765, LOC104218336, LOC104220045, LOC104237768, LOC104213024, LOC104217741, LOC104241733, LOC104218113, LOC104214658, LOC104221403, LOC104235037, LOC104213512,
LOC104234480, LOC104214146, LOC104215074, LOC104230116, LOC104221417, LOC104217797, LOC104244741, LOC104228762, LOC104217171, LOC104231822, LOC104242773, LOC104238138, LOC104210483, LOC104213885, LOC104210441, LOC104248926, LOC104228325, LOC104233376, LOC104236700, LOC104234862, LOC104223060, LOC104235524, LOC104226751, LOC104236177, LOC104223465,
LOC104212878, LOC104249923, LOC104231083, LOC104234569, LOC104217621, LOC104211571, LOC104238675, LOC104230209, LOC104219982, LOC104218223, LOC104231242, LOC104216097, LOC104217533, LOC104229109, LOC104239361, LOC104211819, LOC104236203, LOC104219282, LOC104217016, LOC104212424, LOC104226986, LOC104221028, LOC104225256, LOC104248320, LOC104240871,
LOC104213710, LOC104218019, LOC104210290, LOC104212556, LOC104236018, LOC104240852, LOC104250176, LOC104236863, LOC104235944, LOC104214645, LOC104230038, LOC104227716, LOC104214055, LOC104217385, LOC104229244, LOC104219917, LOC104219184, LOC104210912, LOC104243333, LOC104236908, LOC104220770, LOC104227288, LOC104229355, LOC104244086, LOC104241620,
LOC104225895, LOC104240816, LOC104239090, LOC104236465, TRNAT-UGU, LOC104247950, LOC104243182, LOC104235331, LOC104238726, LOC104210342, LOC104219227, LOC104237462, LOC104224136, LOC104224503, LOC104229124, LOC104244076, LOC104243079, LOC104237261, LOC104226730, LOC104233324, LOC104222633, LOC104246205, LOC104232978, LOC104231535, LOC104246160,
LOC104238228, LOC104231207, LOC104245210, TRNAD-GUC, LOC104214090, LOC104240427, LOC104224121, LOC104231011, LOC104232541, LOC104223481, LOC104230698, LOC104238458, LOC104248136, LOC104234837, LOC104228256, LOC104223507, LOC104228878, LOC104223104, LOC104239194, LOC104242656, LOC104240784, LOC104237296, LOC104248310, LOC104221649, LOC104230338,
LOC104220851, LOC104230854, LOC104247645, LOC104214444, LOC104234658, LOC104247981, LOC104236562, LOC104224299, LOC104230410, LOC104239197, LOC104218844, LOC104230543, LOC104235012, LOC104239450, LOC104212223, LOC104212531, LOC104246744, LOC104241889, LOC104228720, LOC104224373, LOC104240338, LOC104218514, LOC104218945, LOC104220408, LOC104247902,
LOC104225522, LOC104237581, LOC104246380, LOC104213619, LOC104235212, LOC104245851, LOC104239319, LOC104238022, LOC104223844, LOC104230189, LOC104240720, LOC104222053, LOC104226927, LOC104216509, LOC104228852, LOC104213088, LOC104246622, TRNAK-UUU, LOC104223437, LOC104241779, LOC104215886, LOC104213953, LOC104213355, LOC104214197, LOC104213877,
LOC104246022, LOC104246248, LOC104234066, LOC104234308, LOC104230029, LOC104248910, LOC104221745, LOC104248082, LOC104226624, LOC104248326, LOC104211546, LOC104222680, LOC104236453, LOC104228592, LOC104236573, LOC104222629, LOC104239020, LOC104242366, LOC104246062, LOC104237154, LOC104223363, LOC104234936, LOC104228227, LOC104217215, LOC104211192,
LOC104241947, LOC104246715, LOC104211808, LOC104227274, LOC104226242, LOC104235648, LOC104218124, LOC104224607, LOC104229237, LOC104224412, LOC104247496, LOC104242924, LOC104234156, LOC104210742, LOC104235009, LOC104212342, LOC104247944, LOC104224015, LOC104237217, LOC104245810, LOC104242439, LOC104235514, LOC104248643, LOC104220518, LOC104236985,
LOC104230749, LOC104232688, LOC104222686, LOC104232430, LOC104240404, LOC104213126, LOC104215374, LOC104222519, LOC104233527, LOC104244312, LOC104222383, LOC104215685, LOC104215959, LOC104225451, LOC104247475, LOC104215009, LOC104214724, LOC104232947, LOC104216213, LOC104248440, LOC104226862, LOC104234476, LOC104239264, LOC104221963, LOC104232689,
LOC104241052, LOC104233490, LOC104242676, LOC104223084, LOC104239549, LOC104223892, LOC104218623, LOC104232136, LOC104236138, LOC104248955, LOC104245463, LOC104218708, LOC104233924, LOC104243871, LOC104220742, LOC104213413, LOC104241020, LOC104219729, LOC104234410, LOC104240333, LOC104214155, LOC104214888, LOC104232859, LOC104212505, LOC104246958,
LOC104245167, LOC104242552, LOC104238108, LOC104224664, LOC104212028, LOC104217213, LOC104212212, LOC104224849, LOC104245797, LOC104238284, LOC104235696, LOC104224652, LOC104222669, LOC104250123, LOC104245230, LOC104227873, LOC104241951, LOC104239016, LOC104225397, LOC104218020, LOC104213715, LOC104227999, LOC104243235, LOC104214186, LOC104216136,
LOC104222781, LOC104224999, LOC104218411, LOC104221529, LOC104241807, LOC104210016, LOC104249470, LOC104231361, LOC104242978, LOC104238712, LOC104213400, LOC104213916, LOC104232133, LOC104243053, LOC104225876, LOC104214679, LOC104230912, LOC104226623, LOC104245095, LOC104240733, LOC104249135, LOC104218524, LOC104244547, LOC104236008, LOC104212620,
LOC104222560, LOC104235017, LOC104230646, LOC104213919, LOC104234928, LOC104244282, LOC104245999, LOC104210983, LOC104237796, LOC104246466, LOC104217183, LOC104224985, LOC104210086, LOC104236484, LOC104249963, LOC104237237, LOC104222840, LOC104217398, LOC104240470, LOC104211293, LOC104232667, LOC104240595, LOC104215999, LOC104210731, LOC104246878,
LOC104225964, LOC104235670, LOC104211960, LOC104217516, LOC104218821, LOC104229660, LOC104249597, LOC104228320, LOC104242346, LOC104218311, LOC104229826, LOC104234076, LOC104212055, LOC104229363, LOC104247524, LOC104237715, LOC104221938, LOC104227588, LOC104248965, LOC104216206, LOC104215656, LOC104217296, LOC104220671, LOC104241462, LOC104240833,
LOC104224195, LOC104240295, LOC104226993, LOC104235656, LOC104218904, LOC104247046, LOC104217759, TRNAF-GAA, LOC104232771, LOC104243861, LOC104233074, LOC104237705, LOC104240573, LOC104242099, LOC104228115, LOC104250085, LOC104223034, LOC104241376, LOC104233719, LOC104210353, LOC104219888, LOC104221437, LOC104243718, LOC104243771, LOC104218888,
LOC104210557, LOC104242263, LOC104223095, LOC104217972, LOC104239818, LOC104220222, LOC104235640, LOC104224597, LOC104229827, LOC104232946, LOC104231926, LOC104214060, TRNAH-GUG, LOC104230364, LOC104230801, LOC104218839, LOC104248597, LOC104230341, LOC104247365, LOC104234292, LOC104228149, LOC104242714, LOC104249927, LOC104239829, LOC104239584,
LOC104248441, LOC104223509, LOC104213281, LOC104224488, LOC104238460, LOC104212264, LOC104219877, LOC104218999, LOC104222537, TRNAK-CUU, LOC104232027, LOC104228658, LOC104239229, LOC104249618, LOC104249969, LOC104213498, LOC104222876, LOC104244353, LOC104243156, LOC104211994, LOC104211164, LOC104243383, LOC104243832, LOC104247210, LOC104215096,
LOC104214100, LOC104233164, LOC104231783, LOC104248371, LOC104249857, LOC104237633, LOC104249683, TRNAG-GCC, LOC104212457, LOC104212215, LOC104223651, LOC104242854, LOC104222687, LOC104244410, LOC104247260, LOC104237497, LOC104216067, LOC104247706, LOC104217992, LOC104247053, LOC104222608, LOC104212331, LOC104236043, LOC104241068, LOC104216707,
LOC104227521, LOC104239915, LOC104240060, LOC104227136, LOC104218754, LOC104211554, LOC104236140, LOC104230457, LOC104222815, LOC104216785, LOC104216446, LOC104234256, LOC104249799, LOC104211794, LOC104235210, LOC104221188, LOC104240896, LOC104240458, LOC104235402, LOC104239459, LOC104230240, LOC104217420, LOC104221153, LOC104224023, LOC104224041,
LOC104226192, LOC104228319, LOC104211605, LOC104222905, LOC104215159, LOC104244239, LOC104220541, LOC104248824, LOC104239904, LOC104220146, LOC104211234, LOC104229822, LOC104232335, LOC104244835, LOC104234717, LOC104233160, LOC104229550, LOC104240008, LOC104226158, LOC104249443, LOC104222682, LOC104221250, LOC104235146, LOC104221481, LOC104221135,
LOC104228584, LOC104215210, LOC104240682, LOC104246363, LOC104223008, LOC104244145, LOC104234812, LOC104249499, LOC104231612, LOC104233814, LOC104214249, LOC104245622, LOC104227487, LOC104242183, LOC104241711, LOC104242469, LOC104242627, LOC104232212, LOC104225612, LOC104232050, LOC104244280, LOC104242855, LOC104246980, LOC104215931, LOC104248884,
LOC104225082, LOC104247886, LOC104220292, LOC104245266, LOC104242310, LOC104238671, LOC104214266, LOC104235246, LOC104240929, LOC104247156, LOC104219137, LOC104232280, LOC104240323, LOC104232531, LOC104248449, LOC104225224, LOC104235756, LOC104238805, LOC104223792, LOC104218343, LOC104232522, LOC104233045, LOC104232669, LOC104215539, TRNAE-CUC,
LOC104238641, rpl16, LOC104234999, LOC104234083, LOC104238853, LOC104224141, LOC104240702, LOC104213157, LOC104229068, LOC104224026, LOC104239337, LOC104235641, LOC104230335, LOC104215962, LOC104216545, LOC104217366, LOC104225689, LOC104232081, LOC104211252, LOC104222379, LOC104215504, LOC104249270, LOC104234579, LOC104238120, LOC104226605,
LOC104236162, LOC104217579, LOC104240268, LOC104215420, LOC104246754, LOC104239497, LOC104243020, LOC104211815, LOC104224203, LOC104244247, LOC104222125, LOC104213753, LOC104246724, LOC104239579, LOC104223387, LOC104222285, LOC104226738, LOC104213437, LOC104216265, LOC104245203, LOC104232658, LOC104232054, LOC104245927, LOC104246673, LOC104217828,
LOC104245170, LOC104219391, LOC104226615, LOC104249259, LOC104240764, LOC104226670, LOC104244509, LOC104228582, LOC104230492, LOC104211498, LOC104230889, LOC104233657, LOC104241551, LOC104231908, LOC104243826, LOC104214538, LOC104247589, LOC104211219, LOC104247853, LOC104249038, LOC104211975, LOC104233444, LOC104211120, LOC104236263, LOC104243772,
LOC104232982, LOC104217975, LOC104219412, LOC104234028, LOC104215537, LOC104219039, LOC104224417, LOC104233408, LOC104245201, LOC104231003, LOC104232781, LOC104228123, LOC104234531, LOC104218221, LOC104223699, LOC104230358, TRNAT-AGU, LOC104216170, LOC104224402, LOC104231249, LOC104213330, LOC104250154, LOC104219551, LOC104234085, LOC104246729,
LOC104245645, LOC104224357, LOC104234454, LOC104246159, LOC104224129, LOC104226758, LOC104239955, LOC104239354, LOC104223036, LOC104233147, LOC104219131, LOC104229835, LOC104220822, LOC104214797, LOC104227936, LOC104222757, LOC104231250, LOC104222194, LOC104228628, LOC104248264, LOC104230526, LOC104239681, LOC104233877, LOC104244267, LOC104218453,
LOC104221989, LOC104210061, LOC104229768, LOC104237512, LOC104239300, LOC104247119, LOC104238557, LOC104247740, LOC104225512, LOC104249729, LOC104243518, LOC104230216, LOC104243841, LOC104211479, LOC104228647, LOC104248266, LOC104226979, LOC104218177, LOC104226213, LOC104241931, LOC104212971, LOC104239002, TRNAL-UAG, LOC104243194, LOC104229690,
LOC104216315, LOC104212655, LOC104216029, LOC104248609, LOC104239756, LOC104225458, LOC104217531, LOC104211592, LOC104217686, TRNAG-UCC, LOC104230642, LOC104235249, LOC104230776, LOC104244459, LOC104236891, LOC104224392, LOC104236626, LOC104212447, LOC104244227, LOC104217889, LOC104246099, LOC104226495, LOC104222219, TRNAQ-CUG, LOC104242268,
LOC104243045, LOC104238126, LOC104226082, LOC104225217, LOC104224988, LOC104226266, LOC104225446, LOC104220448, LOC104220692, LOC104230796, LOC104212998, LOC104230006, LOC104232693, LOC104219749, LOC104233557, LOC104248146, LOC104233711, LOC104246300, LOC104243308, LOC104212248, LOC104214816, LOC104242091, LOC104236549, LOC104215317, LOC104235882,
LOC104248708, LOC104237899, LOC104240124, LOC104245108, LOC104217525, LOC104220801, LOC104233779, LOC104220902, LOC104224825, LOC104241406, LOC104246195, LOC104217993, LOC104240144, LOC104217870, LOC104227976, LOC104230906, LOC104242055, TRNAP-AGG, LOC104226288, LOC104237213, LOC104214324, LOC104212923, LOC104237475, LOC104246407, LOC104223355,
LOC104242011, LOC104237982, LOC104247674, LOC104232997, LOC104241010, LOC104219734, LOC104234356, LOC104244851, LOC104224339, LOC104227331, LOC104244576, LOC104219448, LOC104216209, LOC104232458, LOC104219165, LOC104212587, LOC104241017, LOC104215708, psbT, LOC104213643, LOC104219498, LOC104242018, LOC104233562, LOC104248376, LOC104249888,
LOC104213566, LOC104223575, LOC104246555, LOC104221106, LOC104224403, LOC104238012, LOC104229618, LOC104213246, LOC104231408, LOC104244001, LOC104234135, LOC104247971, LOC104241965, LOC104237580, LOC104220361, LOC104223260, LOC104225662, LOC104227468, LOC104243393, LOC104237308, LOC104244799, LOC104241173, LOC104247957, LOC104219288, LOC104214147,
LOC104238329, LOC104247438, LOC104224756, LOC104238954, LOC104219588, LOC104215334, LOC104249194, LOC104246357, LOC104212678, LOC104248694, LOC104220463, LOC104219293, LOC104230748, LOC104246883, LOC104233957, LOC104220920, LOC104211428, LOC104222201, LOC104236334, LOC104222254, LOC104231001, LOC104214620, LOC104222422, LOC104220951, LOC104229607,
LOC104232722, LOC104223708, LOC104239013, LOC104244005, LOC104231416, LOC104247888, LOC104236710, LOC104227757, LOC104242354, LOC104228052, LOC104224125, LOC104234253, LOC104248323, LOC104242353, LOC104216680, LOC104214364, LOC104237723, LOC104236870, LOC104232035, LOC104242470, LOC104240620, LOC104233112, LOC104225461, LOC104213592, LOC104224001,
LOC104236806, LOC104243982, LOC104227105, LOC104220274, LOC104242374, LOC104244462, LOC104234266, LOC104215403, LOC104240904, LOC104215903, LOC104227277, LOC104235500, LOC104232380, LOC104242831, LOC104220325, LOC104223780, LOC104249526, LOC104247258, LOC104213706, LOC104232089, LOC104236650, LOC104225856, LOC104248018, LOC104226428, LOC104220679,
LOC104231763, LOC104224658, LOC104243126, LOC104236648, LOC104237859, LOC104210951, LOC104238861, psbH, LOC104243440, LOC104244934, LOC104238739, LOC104231395, LOC104219332, LOC104238713, LOC104244746, LOC104214496, LOC104211416, LOC104240838, LOC104227096, LOC104215643, LOC104230340, LOC104236352, LOC104218533, LOC104246695, LOC104247071,
LOC104210891, LOC104231715, LOC104210470, LOC104249687, LOC104223135, LOC104215998, LOC104228155, LOC104215365, LOC104230312, LOC104232933, LOC104235701, LOC104226720, LOC104234751, LOC104247926, LOC104249673, LOC104240256, LOC104238128, LOC104244932, LOC104221915, LOC104230846, LOC104218740, LOC104248711, LOC104225119, LOC104242312, LOC104210171,
LOC104241803, LOC104247380, LOC104235256, LOC104250148, LOC104232500, LOC104217832, LOC104224559, LOC104235237, LOC104234968, LOC104223109, LOC104246609, LOC104234275, LOC104216931, LOC104241358, LOC104236788, LOC104240635, LOC104210583, LOC104236694, LOC104247154, LOC104249666, LOC104241870, LOC104216116, LOC104235920, LOC104215358, LOC104214894,
LOC104216306, LOC104232539, LOC104242010, LOC104243092, LOC104217560, LOC104244931, LOC104244647, LOC104248479, LOC104238006, LOC104213683, LOC104220453, LOC104223559, LOC104234513, LOC104234026, LOC104211527, LOC104212236, LOC104243601, LOC104215378, LOC104229450, LOC104210404, LOC104247939, LOC104245417, LOC104233944, LOC104234932, LOC104232975,
LOC104232970, LOC104249578, LOC104247844, LOC104226632, LOC104228629, LOC104216952, TRNAQ-UUG, LOC104248333, LOC104222360, LOC104226546, LOC104217093, LOC104221174, LOC104236209, LOC104217918, LOC104247993, LOC104243076, LOC104240750, LOC104231981, LOC104247101
